# Chromatin organisation > post-translational histone modification > histone lysine methylation > COMPASS histone trimethylation complex > auxiliary component S2Lb

Organism: Magnolia biondii
Source: MapMan bin assignment (PLAZA 5.0)

Genes assigned to this bin (2):
- MBI09_g45311_MAGBIO
- MBI10_g39275_MAGBIO

Identifier: 12.3.3.1.4
Parent bin: Chromatin organisation > post-translational histone modification > histone lysine methylation > COMPASS histone trimethylation complex
